Pentose phosphate pathway in Lishizhenia tianjinensis

Class: Carbohydrate degradation. Proteins placed by automatic annotation (unreviewed entries).

Sub-pathway: D-glyceraldehyde 3-phosphate and beta-D-fructose 6-phosphate from D-ribose 5-phosphate and D-xylulose 5-phosphate (non-oxidative stage)
Step 2 of 3: transaldolase (EC 2.2.1.2). Genes: tal (SAMN05216474_0500, A0A1I6XW60)
  D-sedoheptulose 7-phosphate + D-glyceraldehyde 3-phosphate = D-erythrose 4-phosphate + beta-D-fructose 6-phosphate [RHEA:17053]
